XMP biosynthesis via salvage pathway in Bifidobacterium pseudolongum PV8-2

Class: Purine metabolism. Proteins placed by automatic annotation (unreviewed entries).

Sub-pathway: XMP from xanthine
Step 1 of 1: xanthine phosphoribosyltransferase (EC 2.4.2.22). Genes: xpt (AH67_05045, A0A0A7IAX5)
  XMP + diphosphate = xanthine + 5-phospho-alpha-D-ribose 1-diphosphate [RHEA:10800]
